(S)-allantoin degradation in Mycolicibacterium brisbanense

Class: Nitrogen metabolism. Proteins placed by automatic annotation (unreviewed entries).

Sub-pathway: (S)-ureidoglycolate from allantoate (aminidohydrolase route)
Step 1 of 1: allantoicase (EC 3.5.3.4). Genes: alc (RMCB_3582, A0A100W0U5), alc (RMCB_4145, A0A117I6H9)
  allantoate + H2O = (S)-ureidoglycolate + urea [RHEA:11016]
